Agmatine biosynthesis in Allorhodopirellula heiligendammensis

Class: Amine and polyamine biosynthesis. Proteins placed by automatic annotation (unreviewed entries).

Sub-pathway: agmatine from L-arginine
Step 1 of 1: arginine decarboxylase (EC 4.1.1.19). Genes: speA (Poly21_40250, A0A5C6BY33)
  L-arginine + H(+) = agmatine + CO2 [RHEA:17641]
